# Inositol phosphate metabolism - Clupea harengus (Atlantic herring)
KEGG pathway char00562
Organism: Clupea harengus (Atlantic herring) (Eukaryotes > Animals > Fishes > other Teleostei)
The steps and any description are KEGG's general ones. This genome's genes are matched to them by orthology.
Class: Metabolism > Carbohydrate metabolism

## Inositol phosphate metabolism, PI=> PIP2 => Ins(1,4,5)P3 => Ins(1,3,4,5)P4 (module M00130, complete in this genome)
1) 1-Phosphatidyl-D-myo-inositol => 1-Phosphatidyl-1D-myo-inositol 4-phosphate. ATP + 1-Phosphatidyl-D-myo-inositol <=> ADP + 1-Phosphatidyl-1D-myo-inositol 4-phosphate (R03361, EC 2.7.1.67). Catalysed by phosphatidylinositol 4-kinase A: pi4kab (105888525), pi4kaa (122130791); phosphatidylinositol 4-kinase type 2: pi4k2a (105896299), 105904356, pi4k2b (105908503); phosphatidylinositol 4-kinase B: pi4kb (105908921), 116224944.
2) 1-Phosphatidyl-1D-myo-inositol 4-phosphate => 1-Phosphatidyl-D-myo-inositol 4,5-bisphosphate. ATP + 1-Phosphatidyl-1D-myo-inositol 4-phosphate <=> ADP + 1-Phosphatidyl-D-myo-inositol 4,5-bisphosphate (R03469, EC 2.7.1.68). Catalysed by 1-phosphatidylinositol-4-phosphate 5-kinase: pip5k1ca (105889699), pip5k1bb (105901155), 105901479, 105901717, pip5k1cb (105903912), 105906913, pip5k1ba (105910441); phosphatidylinositol-4-phosphate 5-kinase-like protein 1: pip5kl1 (105908898), 122132187.
3) 1-Phosphatidyl-D-myo-inositol 4,5-bisphosphate => D-myo-Inositol 1,4,5-trisphosphate. 1-Phosphatidyl-D-myo-inositol 4,5-bisphosphate + H2O <=> D-myo-Inositol 1,4,5-trisphosphate + 1,2-Diacyl-sn-glycerol (R03435, EC 3.1.4.11). Catalysed by phosphatidylinositol phospholipase C, gamma-1: plcg1 (105904288), 122130602; phosphatidylinositol phospholipase C, delta: plcd1a (105890154), 105890668, plcd1b (105900471), plcd4a (105901775), plcd3b (105905423), plcd4b (105907989); phosphatidylinositol phospholipase C, beta: plcb3 (105894140), plcb2 (105908175), plcb1 (105909410), plcb4a (105909428), plcb4b (105910660), plcb1l (105910663); phosphatidylinositol phospholipase C, gamma-2: 105900725, plcg2 (105904657); phosphatidylinositol phospholipase C, epsilon: plce1 (105891220), 105902333; phosphatidylinositol phospholipase C, zeta: 105910435; phosphatidylinositol phospholipase C, eta: plch1 (105897116), plch2b (105901841), plch2a (105904267).
4) D-myo-Inositol 1,4,5-trisphosphate => 1D-myo-Inositol 1,3,4,5-tetrakisphosphate. ATP + D-myo-Inositol 1,4,5-trisphosphate <=> ADP + 1D-myo-Inositol 1,3,4,5-tetrakisphosphate (R03433, EC 2.7.1.127). Catalysed by 1D-myo-inositol-triphosphate 3-kinase: itpkb (105897791), itpka (105899579), itpkca (105904468), itpkcb (105907828).

## Inositol phosphate metabolism, Ins(1,3,4,5)P4 => Ins(1,3,4)P3 => myo-inositol (module M00131, complete in this genome)
1) 1D-myo-Inositol 1,3,4,5-tetrakisphosphate => 1D-myo-Inositol 1,3,4-trisphosphate. 1D-myo-Inositol 1,3,4,5-tetrakisphosphate + H2O <=> 1D-myo-Inositol 1,3,4-trisphosphate + Orthophosphate (R03430, EC 3.1.3.56). Catalysed by inositol polyphosphate 5-phosphatase INPP5A: inpp5l (105894892); inositol polyphosphate 5-phosphatase INPP5J/K: inpp5kb (105890480), inpp5jb (105894365), inpp5ja (105895492), inpp5ka (105901401).
2) 1D-myo-Inositol 1,3,4-trisphosphate => D-myo-Inositol 3,4-bisphosphate. 1D-myo-Inositol 1,3,4-trisphosphate + H2O <=> D-myo-Inositol 3,4-bisphosphate + Orthophosphate (R03427, EC 3.1.3.57). Catalysed by inositol polyphosphate 1-phosphatase: 105905670, inpp1 (105912196).
3) D-myo-Inositol 3,4-bisphosphate => 1D-myo-Inositol 3-phosphate. D-myo-Inositol 3,4-bisphosphate + H2O <=> 1D-myo-Inositol 3-phosphate + Orthophosphate (R04372, EC 3.1.3.66). Catalysed by inositol polyphosphate-4-phosphatase: inpp4ab (105890417), inpp4b (105892567), inpp4aa (105908637).
4) 1D-myo-Inositol 3-phosphate => myo-Inositol. 1D-myo-Inositol 3-phosphate + H2O <=> myo-Inositol + Orthophosphate (R01187, EC 3.1.3.25). Catalysed by myo-inositol-1(or 4)-monophosphatase: impa2 (122131687).

## Inositol phosphate metabolism, Ins(1,3,4)P3 => phytate (module M00132, complete in this genome)
1) 1D-myo-Inositol 1,3,4-trisphosphate => 1D-myo-Inositol 1,3,4,6-tetrakisphosphate. ATP + 1D-myo-Inositol 1,3,4-trisphosphate <=> ADP + 1D-myo-Inositol 1,3,4,6-tetrakisphosphate (R03429, EC 2.7.1.159). Catalysed by inositol-1,3,4-trisphosphate 5/6-kinase / inositol-tetrakisphosphate 1-kinase: itpk1a (105897040), 105909690.
2) 1D-myo-Inositol 1,3,4,6-tetrakisphosphate => 1D-myo-Inositol 1,3,4,5,6-pentakisphosphate. ATP + 1D-myo-Inositol 1,3,4,6-tetrakisphosphate <=> ADP + 1D-myo-Inositol 1,3,4,5,6-pentakisphosphate (R03478, EC 2.7.1.140). Catalysed by inositol-polyphosphate multikinase: ipmkb (105893580), 105902260.
3) 1D-myo-Inositol 1,3,4,5,6-pentakisphosphate => Phytic acid. Phytic acid + ADP <=> 1D-myo-Inositol 1,3,4,5,6-pentakisphosphate + ATP (R05202, EC 2.7.1.158). Catalysed by inositol-pentakisphosphate 2-kinase: ippk (105893519).

## Further reactions
  1-Phosphatidyl-D-myo-inositol => Inositol 1-phosphate. 1-Phosphatidyl-D-myo-inositol + H2O <=> Inositol 1-phosphate + 1,2-Diacyl-sn-glycerol (R03332, EC 3.1.4.11, 4.6.1.13). Catalysed by phosphatidylinositol phospholipase C, gamma-1: plcg1, 122130602; 1-phosphatidylinositol phosphodiesterase: si:dkey-266f7.9 (105901465); phosphatidylinositol phospholipase C, delta: plcd1a, 105890668, plcd1b, plcd4a, plcd3b, plcd4b; phosphatidylinositol phospholipase C, beta: plcb3, plcb2, plcb1, plcb4a, plcb4b, plcb1l; phosphatidylinositol phospholipase C, gamma-2: 105900725, plcg2; phosphatidylinositol phospholipase C, epsilon: plce1, 105902333; phosphatidylinositol phospholipase C, zeta: 105910435; phosphatidylinositol phospholipase C, eta: plch1, plch2b, plch2a.
  Inositol 1-phosphate => myo-Inositol. Inositol 1-phosphate + H2O <=> myo-Inositol + Orthophosphate (R01185, EC 3.1.3.25). Catalysed by myo-inositol-1(or 4)-monophosphatase: impa2.
  3-Oxopropanoate => Acetyl-CoA. 3-Oxopropanoate + CoA + NAD+ <=> Acetyl-CoA + CO2 + NADH + H+ (R00705, EC 1.2.1.18, 1.2.1.27). Catalysed by malonate-semialdehyde dehydrogenase (acetylating) / methylmalonate-semialdehyde dehydrogenase: aldh6a1 (105902099), aldh6a1 (116223767).
  3-Oxopropanoate => Acetyl-CoA. 3-Oxopropanoate + CoA + NADP+ <=> Acetyl-CoA + CO2 + NADPH + H+ (R00706, EC 1.2.1.18). Catalysed by malonate-semialdehyde dehydrogenase (acetylating) / methylmalonate-semialdehyde dehydrogenase: aldh6a1.
  Glycerone phosphate => D-Glyceraldehyde 3-phosphate. D-Glyceraldehyde 3-phosphate <=> Glycerone phosphate (R01015, EC 5.3.1.1). Catalysed by triosephosphate isomerase (TIM): tpi1a (105892014), tpi1b (105894769).
  myo-Inositol => D-Glucuronate. myo-Inositol + Oxygen <=> D-Glucuronate + H2O (R01184, EC 1.13.99.1). Catalysed by inositol oxygenase: miox (105892537).
  myo-Inositol => 1-Phosphatidyl-D-myo-inositol. CDP-diacylglycerol + myo-Inositol <=> CMP + 1-Phosphatidyl-D-myo-inositol (R01802, EC 2.7.8.11). Catalysed by CDP-diacylglycerol--inositol 3-phosphatidyltransferase: cdipt (105912001).
  1-Phosphatidyl-D-myo-inositol => 1-Phosphatidyl-1D-myo-inositol 3-phosphate. ATP + 1-Phosphatidyl-D-myo-inositol <=> ADP + 1-Phosphatidyl-1D-myo-inositol 3-phosphate (R03362, EC 2.7.1.137, 2.7.1.154). Catalysed by phosphatidylinositol 3-kinase: pik3c3 (105904572); phosphatidylinositol-4-phosphate 3-kinase: pik3c2b (105895879), pik3c2a (105905592), pik3c2g (105910366).
  1-Phosphatidyl-1D-myo-inositol 3-phosphate => 1-Phosphatidyl-D-myo-inositol. 1-Phosphatidyl-1D-myo-inositol 3-phosphate + H2O <=> 1-Phosphatidyl-D-myo-inositol + Orthophosphate (R03363, EC 3.1.3.64, 3.1.3.67). Catalysed by myotubularin: mtm1 (105891635); phosphatidylinositol-3,4,5-trisphosphate 3-phosphatase and dual-specificity protein phosphatase PTEN: 105900832, ptenb (122130822).
  Phosphatidylinositol-3,4,5-trisphosphate => 1-Phosphatidyl-D-myo-inositol 4,5-bisphosphate. Phosphatidylinositol-3,4,5-trisphosphate + H2O <=> 1-Phosphatidyl-D-myo-inositol 4,5-bisphosphate + Orthophosphate (R04513, EC 3.1.3.67). Catalysed by phosphatidylinositol-3,4,5-trisphosphate 3-phosphatase and dual-specificity protein phosphatase PTEN: 105900832, ptenb.
  1-Phosphatidyl-D-myo-inositol 4,5-bisphosphate => 1-Phosphatidyl-1D-myo-inositol 4-phosphate. 1-Phosphatidyl-D-myo-inositol 4,5-bisphosphate + H2O <=> 1-Phosphatidyl-1D-myo-inositol 4-phosphate + Orthophosphate (R04404, EC 3.1.3.36). Catalysed by inositol polyphosphate 5-phosphatase INPP5B/F: ocrl (105893096), inpp5b (105910083); inositol polyphosphate 5-phosphatase INPP5E: inpp5e (105889666); synaptojanin: synj1 (105907447).
  1-Phosphatidyl-1D-myo-inositol 4-phosphate => 1-Phosphatidyl-1D-myo-inositol 3,4-bisphosphate. ATP + 1-Phosphatidyl-1D-myo-inositol 4-phosphate <=> ADP + 1-Phosphatidyl-1D-myo-inositol 3,4-bisphosphate (R05795, EC 2.7.1.154). Catalysed by phosphatidylinositol-4-phosphate 3-kinase: pik3c2b, pik3c2a, pik3c2g.
  1-Phosphatidyl-1D-myo-inositol 3,4-bisphosphate => 1-Phosphatidyl-1D-myo-inositol 3-phosphate. 1-Phosphatidyl-1D-myo-inositol 3,4-bisphosphate + H2O <=> 1-Phosphatidyl-1D-myo-inositol 3-phosphate + Orthophosphate (R07299, EC 3.1.3.66). Catalysed by inositol polyphosphate-4-phosphatase: inpp4ab, inpp4b, inpp4aa.
  1-Phosphatidyl-1D-myo-inositol 3-phosphate => 1-Phosphatidyl-1D-myo-inositol 3,5-bisphosphate. ATP + 1-Phosphatidyl-1D-myo-inositol 3-phosphate <=> ADP + 1-Phosphatidyl-1D-myo-inositol 3,5-bisphosphate (R05802, EC 2.7.1.150). Catalysed by 1-phosphatidylinositol-3-phosphate 5-kinase: pikfyve (105899384).
  1-Phosphatidyl-1D-myo-inositol 3,5-bisphosphate => 1-Phosphatidyl-1D-myo-inositol 5-phosphate. 1-Phosphatidyl-1D-myo-inositol 3,5-bisphosphate + H2O <=> 1-Phosphatidyl-1D-myo-inositol 5-phosphate + Orthophosphate (R10928, EC 3.1.3.95). Catalysed by myotubularin: mtm1; myotubularin-related protein 1/2: mtmr1a (105891634), mtmr1b (122130818), mtmr2 (122131632); myotubularin-related protein 3/4: mtmr3 (105891591), mtmr4 (105896074), 105902545; myotubularin-related protein 6/7/8: mtmr7b (105892583), mtmr8 (105893186), mtmr6 (105905259), mtmr7a (105911691); myotubularin-related protein 14: mtmr14 (105901893).
  1-Phosphatidyl-1D-myo-inositol 5-phosphate => 1-Phosphatidyl-D-myo-inositol 4,5-bisphosphate. ATP + 1-Phosphatidyl-1D-myo-inositol 5-phosphate <=> ADP + 1-Phosphatidyl-D-myo-inositol 4,5-bisphosphate (R05803, EC 2.7.1.149). Catalysed by 1-phosphatidylinositol-5-phosphate 4-kinase: pip4k2ab (105900626), pip4k2aa (105905257), pip4k2cb (105907834), 105911245, pip4k2ca (105912735).
  1-Phosphatidyl-D-myo-inositol 4,5-bisphosphate => Phosphatidylinositol-3,4,5-trisphosphate. ATP + 1-Phosphatidyl-D-myo-inositol 4,5-bisphosphate <=> ADP + Phosphatidylinositol-3,4,5-trisphosphate (R04545, EC 2.7.1.153). Catalysed by phosphatidylinositol-4,5-bisphosphate 3-kinase catalytic subunit alpha/beta/delta: zgc:158659 (105891463), pik3cd (105898972), pik3cb (105912914), pik3ca (105913206); phosphatidylinositol-4,5-bisphosphate 3-kinase catalytic subunit gamma: pik3cg (105896706), si:rp71-17i16.5 (105903036).
  Phosphatidylinositol-3,4,5-trisphosphate => 1-Phosphatidyl-1D-myo-inositol 3,4-bisphosphate. Phosphatidylinositol-3,4,5-trisphosphate + H2O <=> 1-Phosphatidyl-1D-myo-inositol 3,4-bisphosphate + Orthophosphate (R09827, EC 3.1.3.36, 3.1.3.86). Catalysed by inositol polyphosphate 5-phosphatase INPP5B/F: ocrl, inpp5b; phosphatidylinositol-3,4,5-trisphosphate 5-phosphatase 1: inpp5d (105898308); phosphatidylinositol-3,4,5-trisphosphate 5-phosphatase 2: inppl1b (105911365); inositol polyphosphate 5-phosphatase INPP5E: inpp5e; synaptojanin: synj1.
  1-Phosphatidyl-1D-myo-inositol 3,5-bisphosphate => 1-Phosphatidyl-1D-myo-inositol 3-phosphate. 1-Phosphatidyl-1D-myo-inositol 3,5-bisphosphate + H2O <=> 1-Phosphatidyl-1D-myo-inositol 3-phosphate + Orthophosphate (R12124, EC 3.1.3.-). Catalysed by phosphatidylinositol 3,5-bisphosphate 5-phosphatase: fig4a (105907270).
  1-Phosphatidyl-1D-myo-inositol 4-phosphate => 1-Phosphatidyl-D-myo-inositol. 1-Phosphatidyl-1D-myo-inositol 4-phosphate + H2O <=> 1-Phosphatidyl-D-myo-inositol + Orthophosphate (R11680, EC 3.1.3.-). Catalysed by phosphatidylinositol 4-phosphatase: sacm1lb (105910108), sacm1la (122132245); phosphatidylinositol 4-phosphatase: inpp5f (122130314).
  D-myo-Inositol 1,4,5-trisphosphate => 1D-myo-Inositol 1,4-bisphosphate. D-myo-Inositol 1,4,5-trisphosphate + H2O <=> 1D-myo-Inositol 1,4-bisphosphate + Orthophosphate (R03394, EC 3.1.3.56). Catalysed by inositol polyphosphate 5-phosphatase INPP5A: inpp5l; inositol polyphosphate 5-phosphatase INPP5J/K: inpp5kb, inpp5jb, inpp5ja, inpp5ka.
  1D-myo-Inositol 1,4-bisphosphate => myo-Inositol 4-phosphate. 1D-myo-Inositol 1,4-bisphosphate + H2O <=> myo-Inositol 4-phosphate + Orthophosphate (R03393, EC 3.1.3.57). Catalysed by inositol polyphosphate 1-phosphatase: 105905670, inpp1.
  myo-Inositol 4-phosphate => myo-Inositol. myo-Inositol 4-phosphate + H2O <=> myo-Inositol + Orthophosphate (R01186, EC 3.1.3.25). Catalysed by myo-inositol-1(or 4)-monophosphatase: impa2.
  D-myo-Inositol 1,4,5-trisphosphate => 1D-myo-Inositol 1,4,5,6-tetrakisphosphate. ATP + D-myo-Inositol 1,4,5-trisphosphate <=> ADP + 1D-myo-Inositol 1,4,5,6-tetrakisphosphate (R05800, EC 2.7.1.151). Catalysed by inositol-polyphosphate multikinase: ipmkb, 105902260.
  1D-myo-Inositol 1,4,5,6-tetrakisphosphate => 1D-myo-Inositol 1,3,4,5,6-pentakisphosphate. ATP + 1D-myo-Inositol 1,4,5,6-tetrakisphosphate <=> ADP + 1D-myo-Inositol 1,3,4,5,6-pentakisphosphate (R05801, EC 2.7.1.151). Catalysed by inositol-polyphosphate multikinase: ipmkb, 105902260.
  1D-myo-Inositol 1,3,4,5-tetrakisphosphate => D-myo-Inositol 1,4,5-trisphosphate. 1D-myo-Inositol 1,3,4,5-tetrakisphosphate + H2O <=> D-myo-Inositol 1,4,5-trisphosphate + Orthophosphate (R03434, EC 3.1.3.62). Catalysed by multiple inositol-polyphosphate phosphatase / 2,3-bisphosphoglycerate 3-phosphatase: minpp1a (105900839), minpp1b (122130821).
  1D-myo-Inositol 1,3,4-trisphosphate => 1D-myo-Inositol 1,3,4,5-tetrakisphosphate. ATP + 1D-myo-Inositol 1,3,4-trisphosphate <=> ADP + 1D-myo-Inositol 1,3,4,5-tetrakisphosphate (R03428, EC 2.7.1.159). Catalysed by inositol-1,3,4-trisphosphate 5/6-kinase / inositol-tetrakisphosphate 1-kinase: itpk1a, 105909690.
  Phytic acid => 1-Diphosinositol pentakisphosphate. ATP + Phytic acid <=> ADP + 1-Diphosinositol pentakisphosphate (R05799, EC 2.7.4.24). Catalysed by inositol-hexakisphosphate/diphosphoinositol-pentakisphosphate 1-kinase: ppip5k2 (105894613), ppip5k1a (105908084), ppip5k1b (105913355).
  1-Diphosinositol pentakisphosphate => 1D-myo-Inositol 1,5-bis(diphosphate) 2,3,4,6-tetrakisphosphate. ATP + 1-Diphosinositol pentakisphosphate <=> ADP + 1D-myo-Inositol 1,5-bis(diphosphate) 2,3,4,6-tetrakisphosphate (R10548, EC 2.7.4.21). Catalysed by inositol-hexakisphosphate 5-kinase: ip6k1 (105903030), 105912267.
  Phytic acid => 5-PP-InsP5. ATP + Phytic acid <=> ADP + 5-PP-InsP5 (R09087, EC 2.7.4.21). Catalysed by inositol-hexakisphosphate 5-kinase: ip6k1, 105912267.
  5-PP-InsP5 => 1D-myo-Inositol 1,5-bis(diphosphate) 2,3,4,6-tetrakisphosphate. ATP + 5-PP-InsP5 <=> ADP + 1D-myo-Inositol 1,5-bis(diphosphate) 2,3,4,6-tetrakisphosphate (R08964, EC 2.7.4.24). Catalysed by inositol-hexakisphosphate/diphosphoinositol-pentakisphosphate 1-kinase: ppip5k2, ppip5k1a, ppip5k1b.
  D-myo-Inositol 1,3-bisphosphate => Inositol 1-phosphate. D-myo-Inositol 1,3-bisphosphate + H2O <=> Inositol 1-phosphate + Orthophosphate (R03330, EC 3.1.3.64). Catalysed by myotubularin: mtm1.
  1D-myo-Inositol 3,4,5,6-tetrakisphosphate <=> 1D-myo-Inositol 1,3,4,5,6-pentakisphosphate. ATP + 1D-myo-Inositol 3,4,5,6-tetrakisphosphate <=> ADP + 1D-myo-Inositol 1,3,4,5,6-pentakisphosphate (R03479, EC 2.7.1.134). Catalysed by inositol-1,3,4-trisphosphate 5/6-kinase / inositol-tetrakisphosphate 1-kinase: itpk1a, 105909690.
  D-Glucose 6-phosphate <=> 1D-myo-Inositol 3-phosphate (R07324, EC 5.5.1.4). Catalysed by myo-inositol-1-phosphate synthase: 105906983.

## Modules complete in this genome
  Inositol phosphate metabolism, PI=> PIP2 => Ins(1,4,5)P3 => Ins(1,3,4,5)P4 (M00130)
  Inositol phosphate metabolism, Ins(1,3,4,5)P4 => Ins(1,3,4)P3 => myo-inositol (M00131)
  Inositol phosphate metabolism, Ins(1,3,4)P3 => phytate (M00132)
